One subsystem of AGORA2 Bifidobacterium adolescentis ERR2221322, a genome-scale metabolic model of Bifidobacterium adolescentis ERR2221322, version 2.01: 7 reactions and 8 genes.

reaction | equation | compartment | EC | gene rule | PMID
thiazole phosphate synthesis | ATP + L-cysteine + 1-deoxy-D-xylulose 5-phosphate + L-tyrosine → 4-Hydroxy-benzyl alcohol + 4-Methyl-5-(2-phosphoethyl)-thiazole + L-alanine + AMP + CO2 + H2O + H+ + Diphosphate | cytosol | - | unknown genes and ERR2221322.contigs.RAST.CDS.1736 and ERR2221322.contigs.RAST.CDS.1737 and ERR2221322.contigs.RAST.CDS.1739 and unknown gene | -
thiamine-phosphate diphosphorylase | 2-Methyl-4-amino-5-hydroxymethylpyrimidine diphosphate + 4-Methyl-5-(2-phosphoethyl)-thiazole + H+ → Diphosphate + Thiamin monophosphate | cytosol | 2.5.1.3 | ERR2221322.contigs.RAST.CDS.620 | -
Thiamin Pyrophosphokinase (Ec 2.7.6.2) | ATP + Thiamin → AMP + H+ + Thiamine diphosphate | cytosol | 2.7.6.2 | ERR2221322.contigs.RAST.CDS.330 | -
thiaminase | H2O + Thiamin → 4-Amino-5-hydroxymethyl-2-methylpyrimidine + 4-Methyl-5-(2-hydroxyethyl)-thiazole + H+ | cytosol | 3.5.99.2 | ERR2221322.contigs.RAST.CDS.876 | -
hydroxymethylpyrimidine kinase (ATP) | 4-Amino-5-hydroxymethyl-2-methylpyrimidine + ATP → 4-Amino-2-methyl-5-phosphomethylpyrimidine + ADP + H+ | cytosol | 2.7.1.49 | ERR2221322.contigs.RAST.CDS.621 | -
phosphomethylpyrimidine kinase | 4-Amino-2-methyl-5-phosphomethylpyrimidine + ATP → 2-Methyl-4-amino-5-hydroxymethylpyrimidine diphosphate + ADP | cytosol | 2.7.4.7 | ERR2221322.contigs.RAST.CDS.621 | -
hydroxyethylthiazole kinase | 4-Methyl-5-(2-hydroxyethyl)-thiazole + ATP → 4-Methyl-5-(2-phosphoethyl)-thiazole + ADP + H+ | cytosol | 2.7.1.50 | ERR2221322.contigs.RAST.CDS.619 | -

Genes: ERR2221322.contigs.RAST.CDS.619, ERR2221322.contigs.RAST.CDS.621, ERR2221322.contigs.RAST.CDS.1736, ERR2221322.contigs.RAST.CDS.1737, ERR2221322.contigs.RAST.CDS.1739, ERR2221322.contigs.RAST.CDS.330, ERR2221322.contigs.RAST.CDS.876, ERR2221322.contigs.RAST.CDS.620

Subsystem: Thiamine metabolism